# Protein modification > phosphorylation > CMGC protein kinase superfamily > CDK protein kinase families > protein kinase (CDKC)

Organism: Avicennia marina
Source: MapMan bin assignment (PLAZA 5.0)

Genes assigned to this bin (2):
- MSTRG.12418
- MSTRG.23346

Identifier: 18.4.3.1.3
Parent bin: Protein modification > phosphorylation > CMGC protein kinase superfamily > CDK protein kinase families
